Organism: Flavisolibacter tropicus. Proteins placed by automatic annotation (unreviewed entries).

Sub-pathway: (S)-dihydroorotate from bicarbonate
Step 1 of 3: carbamoyl-phosphate synthase (glutamine-hydrolyzing) (EC 6.3.5.5); glutaminase (EC 3.5.1.2). Genes: carA (SY85_06940, A0A172U2G6)
  hydrogencarbonate + L-glutamine + 2 ATP + H2O = carbamoyl phosphate + L-glutamate + 2 ADP + phosphate + 2 H(+) [RHEA:18633]
  L-glutamine + H2O = L-glutamate + NH4(+) [RHEA:15889]
Step 2 of 3: aspartate carbamoyltransferase (EC 2.1.3.2). Genes: pyrB (SY85_01340, A0A172TQJ6)
  carbamoyl phosphate + L-aspartate = N-carbamoyl-L-aspartate + phosphate + H(+) [RHEA:20013]

Sub-pathway: orotate from (S)-dihydroorotate (quinone route)
Step 1 of 1: dihydroorotate dehydrogenase (quinone) (EC 1.3.5.2). Genes: pyrD (SY85_21150, A0A172U3D3)
  (S)-dihydroorotate + a quinone = orotate + a quinol [RHEA:30187]

Sub-pathway: UMP from orotate
Step 1 of 2: orotate phosphoribosyltransferase (EC 2.4.2.10). Genes: pyrE (SY85_01355, A0A172TRB5)
  orotidine 5'-phosphate + diphosphate = orotate + 5-phospho-alpha-D-ribose 1-diphosphate [RHEA:10380]
Step 2 of 2: orotidine-5'-phosphate decarboxylase (EC 4.1.1.23). Genes: SY85_05725 (A0A172TSJ9)
  orotidine 5'-phosphate + H(+) = UMP + CO2 [RHEA:11596]

Pathway: UMP biosynthesis via de novo pathway (pyrimidine metabolism) in Flavisolibacter tropicus.
